MapMan bin: Protein modification > phosphorylation > TKL protein kinase superfamily > protein kinase (Extensin)
Species: Oryza sativa Japonica Group
Database: MapMan bin assignment (MapMan store resource 541)
Identifier: 18.4.1.18
Parent bin: Protein modification > phosphorylation > TKL protein kinase superfamily

Genes assigned to this bin (7):
LOC4327321, LOC4327824, LOC4331134, LOC4336359, LOC4338080, LOC4338714, LOC_Os01g14932
